Glycerophospholipid metabolism in Bifidobacterium oedipodis

Class: Membrane lipid metabolism. Proteins placed by automatic annotation (unreviewed entries).

Member: glycerol-3-phosphate dehydrogenase [NAD(P)(+)] (EC 1.1.1.94); glycerol-3-phosphate dehydrogenase (NAD(+)) (EC 1.1.1.8). Genes: gpsA (G1C95_1692, A0A7Y0EQE5)
  sn-glycerol 3-phosphate + NAD(+) = dihydroxyacetone phosphate + NADH + H(+) [RHEA:11092]
  sn-glycerol 3-phosphate + NADP(+) = dihydroxyacetone phosphate + NADPH + H(+) [RHEA:11096]
